One subsystem of Psychrobacter_glaciei_S2_bc02__testmultiplegenomes_RAST_fbamodel_SEED_model (TheMEMOLab/SalmonMicrobialGenomeAtlas_SMGA), a genome-scale metabolic model of Psychrobacter glaciei: 5 reactions and 4 genes.
The model file names no subsystems; reactions are grouped by the subsystem or pathway that their identifiers have in BiGG, VMH, KEGG or MetaCyc, so a group may be only a fragment of its pathway.

- NADPH + O2 + L-Lysine -> H2O + NADP + N6-Hydroxy-L-lysine in the cytosol_0. L-lysine,NADPH:oxygen oxidoreductase (6-hydroxylating) (EC 1.14.13.59), encoded by Psychrobacter_glaciei_S2_bc02__testmultiplegenomes.RAST.CDS.517.
- Acetyl-CoA + N6-Hydroxy-L-lysine -> CoA + N6-Acetyl-N6-hydroxylysine in the cytosol_0. Acetyl-CoA:N6-hydroxy-L-lysine 6-acetyltransferase (EC 2.3.1.102), encoded by Psychrobacter_glaciei_S2_bc02__testmultiplegenomes.RAST.CDS.518.
- 2-Oxo-6-aminocaproate -> H2O + H+ + delta1-Piperideine-2-carboxylate in the cytosol_0. 6-Amino-2-oxohexanoate cyclation, encoded by unknown gene.
- L-Lysine <-> L-beta-Lysine in the cytosol_0. L-Lysine 2,3-aminomutase (EC 5.4.3.2), encoded by Psychrobacter_glaciei_S2_bc02__testmultiplegenomes.RAST.CDS.1301.
- O2 + L-Pipecolate -> H2O2 + H+ + delta1-Piperideine-6-L-carboxylate in the cytosol_0. L-Pipecolate:oxygen 1,6-oxidoreductase (EC 1.5.3.7), encoded by Psychrobacter_glaciei_S2_bc02__testmultiplegenomes.RAST.CDS.910.

Subsystem: Lysine degradation